# Novobiocin biosynthesis - Prauserella marina
KEGG pathway pmad00401
Organism: Prauserella marina (Prokaryotes > Bacteria > Actinomycetota > Prauserella)
Derived from the reference map by orthology, which does not show that the pathway is active here.
Class: Metabolism > Biosynthesis of other secondary metabolites

## Reactions
- L-Tyrosine <=> 3-(4-Hydroxyphenyl)pyruvate. L-Tyrosine + 2-Oxoglutarate <=> 3-(4-Hydroxyphenyl)pyruvate + L-Glutamate (R00734, EC 2.6.1.1, 2.6.1.9). Catalysed by aspartate aminotransferase: BAY61_02595, BAY61_27625; histidinol-phosphate aminotransferase: BAY61_01275, BAY61_06115, BAY61_08050.
- Prephenate => 3-(4-Hydroxyphenyl)pyruvate. Prephenate + NAD+ <=> 3-(4-Hydroxyphenyl)pyruvate + CO2 + NADH + H+ (R01728, EC 1.3.1.12). Catalysed by prephenate dehydrogenase: BAY61_29695.
